MapMan bin: Carbohydrate metabolism > sorbitol metabolism > aldose 6-phosphate reductase
Species: Medicago truncatula
Database: MapMan bin assignment (PLAZA 5.0)
Identifier: 3.5.1
Parent bin: Carbohydrate metabolism > sorbitol metabolism

Genes assigned to this bin (1):
- Medtr4g072060
